Regulon: Eucgr.A01857 targets
Species: Eucalyptus grandis
Database: PlantRegMap
Method: promoter scan with the factor's binding motif, no further support

Genes with the motif in their promoter (444):
Eucgr.C00547, Eucgr.B00556, Eucgr.B03223, Eucgr.D02643, Eucgr.B03487, Eucgr.H03288, Eucgr.I01523, Eucgr.C03134, Eucgr.B03029, Eucgr.H00016, Eucgr.D01511, Eucgr.H00305, Eucgr.F03787, Eucgr.E04025, Eucgr.C03062, Eucgr.H03659, Eucgr.K00661, Eucgr.A01812, Eucgr.E04114, Eucgr.A00088, Eucgr.F03781, Eucgr.B03221, Eucgr.B02330, Eucgr.E03952, Eucgr.B00440,
Eucgr.B03099, Eucgr.A02553, Eucgr.E00215, Eucgr.F03841, Eucgr.B02437, Eucgr.C03863, Eucgr.K01328, Eucgr.B00905, Eucgr.C04372, Eucgr.E03688, Eucgr.H01473, Eucgr.L03161, Eucgr.I00427, Eucgr.A02562, Eucgr.K02580, Eucgr.D02191, Eucgr.B01758, Eucgr.I01981, Eucgr.I00720, Eucgr.I00613, Eucgr.I02746, Eucgr.G03300, Eucgr.L03507, Eucgr.D00607, Eucgr.F04016,
Eucgr.G01955, Eucgr.K01606, Eucgr.D00017, Eucgr.H01323, Eucgr.D00699, Eucgr.L02881, Eucgr.G03179, Eucgr.H03828, Eucgr.C02319, Eucgr.D00296, Eucgr.L03303, Eucgr.G01583, Eucgr.E00817, Eucgr.B02884, Eucgr.L00414, Eucgr.B02015, Eucgr.K00908, Eucgr.D02059, Eucgr.L00550, Eucgr.A02720, Eucgr.H02416, Eucgr.E03412, Eucgr.E03410, Eucgr.A01937, Eucgr.K02187,
Eucgr.H00645, Eucgr.K01144, Eucgr.H00041, Eucgr.G03239, Eucgr.J00036, Eucgr.F02358, Eucgr.A02723, Eucgr.F02323, Eucgr.F00148, Eucgr.L02926, Eucgr.F01159, Eucgr.K01053, Eucgr.H03248, Eucgr.E01726, Eucgr.F03539, Eucgr.C02728, Eucgr.H04215, Eucgr.K00449, Eucgr.A01562, Eucgr.K02498, Eucgr.J02812, Eucgr.H01488, Eucgr.C01294, Eucgr.K02823, Eucgr.G03280,
Eucgr.L00866, Eucgr.D00695, Eucgr.K01737, Eucgr.C00599, Eucgr.L00548, Eucgr.G00842, Eucgr.B02860, Eucgr.L01675, Eucgr.L03323, Eucgr.A02930, Eucgr.F01900, Eucgr.B00250, Eucgr.G02936, Eucgr.F03484, Eucgr.F00501, Eucgr.E01868, Eucgr.D02612, Eucgr.A02837, Eucgr.E01522, Eucgr.L02300, Eucgr.K00605, Eucgr.L02175, Eucgr.K02303, Eucgr.D01182, Eucgr.F00660,
Eucgr.C00114, Eucgr.H01988, Eucgr.B01771, Eucgr.A00235, Eucgr.D00611, Eucgr.H03660, Eucgr.K01542, Eucgr.A02766, Eucgr.H00968, Eucgr.K03539, Eucgr.E03400, Eucgr.B03241, Eucgr.B03417, Eucgr.J01231, Eucgr.K02945, Eucgr.H04952, Eucgr.A02685, Eucgr.J02221, Eucgr.A02742, Eucgr.F02252, Eucgr.G00063, Eucgr.C03485, Eucgr.K02216, Eucgr.K00158, Eucgr.C02667,
Eucgr.F00146, Eucgr.H03405, Eucgr.I00275, Eucgr.F03098, Eucgr.E00216, Eucgr.H02701, Eucgr.F00906, Eucgr.H03900, Eucgr.H04562, Eucgr.G03176, Eucgr.E00875, Eucgr.F00897, Eucgr.A01075, Eucgr.C02482, Eucgr.J01946, Eucgr.J03087, Eucgr.K02221, Eucgr.C02676, Eucgr.B00667, Eucgr.J00659, Eucgr.F02860, Eucgr.L03209, Eucgr.B03254, Eucgr.I01152, Eucgr.I00274,
Eucgr.C00358, Eucgr.C03095, Eucgr.J00880, Eucgr.K02155, Eucgr.E02757, Eucgr.G02780, Eucgr.C00995, Eucgr.B00148, Eucgr.B03060, Eucgr.G03319, Eucgr.A01432, Eucgr.B01864, Eucgr.I00724, Eucgr.D02654, Eucgr.B03526, Eucgr.J00900, Eucgr.K02163, Eucgr.H00205, Eucgr.I00166, Eucgr.E03511, Eucgr.H03450, Eucgr.H00270, Eucgr.K00816, Eucgr.F04467, Eucgr.B02432,
Eucgr.K01146, Eucgr.D01589, Eucgr.F00271, Eucgr.K02507, Eucgr.G02309, Eucgr.A01650, Eucgr.F02527, Eucgr.J00666, Eucgr.H03215, Eucgr.B00352, Eucgr.K00600, Eucgr.B01702, Eucgr.G01450, Eucgr.C02387, Eucgr.K02475, Eucgr.B01309, Eucgr.L02898, Eucgr.H00877, Eucgr.L03304, Eucgr.G01441, Eucgr.F03394, Eucgr.L00288, Eucgr.I00434, Eucgr.I01008, Eucgr.H04434,
Eucgr.D00755, Eucgr.H00815, Eucgr.D01614, Eucgr.H03929, Eucgr.A00055, Eucgr.C02729, Eucgr.H01386, Eucgr.H01186, Eucgr.K02975, Eucgr.H02424, Eucgr.H03686, Eucgr.H00277, Eucgr.K02435, Eucgr.J02460, Eucgr.K02042, Eucgr.H00298, Eucgr.D00360, Eucgr.A00513, Eucgr.H04076, Eucgr.H00780, Eucgr.D00405, Eucgr.K02738, Eucgr.H01680, Eucgr.E01777, Eucgr.E03418,
Eucgr.H00563, Eucgr.B01406, Eucgr.B02851, Eucgr.I02406, Eucgr.A01343, Eucgr.A02246, Eucgr.L01483, Eucgr.B01629, Eucgr.H03426, Eucgr.I00017, Eucgr.K03028, Eucgr.K00182, Eucgr.C02917, Eucgr.K01204, Eucgr.E01798, Eucgr.B03004, Eucgr.L01679, Eucgr.H00010, Eucgr.D01619, Eucgr.C01803, Eucgr.F03315, Eucgr.B01222, Eucgr.J03125, Eucgr.D01521, Eucgr.J02075,
Eucgr.L03603, Eucgr.B00488, Eucgr.I00425, Eucgr.F02660, Eucgr.J03064, Eucgr.J00629, Eucgr.K03154, Eucgr.L00144, Eucgr.F00547, Eucgr.E04007, Eucgr.L02085, Eucgr.E03946, Eucgr.B03696, Eucgr.F02598, Eucgr.C01819, Eucgr.B01633, Eucgr.J01068, Eucgr.G00066, Eucgr.F03351, Eucgr.C03912, Eucgr.F00217, Eucgr.J02268, Eucgr.C00025, Eucgr.G00622, Eucgr.K01414,
Eucgr.B00461, Eucgr.A00475, Eucgr.H02011, Eucgr.F03875, Eucgr.F03782, Eucgr.D00767, Eucgr.H02861, Eucgr.A00903, Eucgr.A02245, Eucgr.C01349, Eucgr.E02404, Eucgr.J00057, Eucgr.E03280, Eucgr.B00431, Eucgr.C00341, Eucgr.A00257, Eucgr.D00158, Eucgr.H01761, Eucgr.H00362, Eucgr.A01511, Eucgr.C02918, Eucgr.H04447, Eucgr.H04047, Eucgr.H01655, Eucgr.F01421,
Eucgr.B01219, Eucgr.B02281, Eucgr.K00041, Eucgr.G02923, Eucgr.A01512, Eucgr.F02731, Eucgr.C00122, Eucgr.B03452, Eucgr.L00265, Eucgr.L00852, Eucgr.H03924, Eucgr.K01919, Eucgr.A01934, Eucgr.L03324, Eucgr.H01725, Eucgr.A01198, Eucgr.G02417, Eucgr.K03520, Eucgr.H02112, Eucgr.G02883, Eucgr.F01665, Eucgr.B03137, Eucgr.C01740, Eucgr.E00968, Eucgr.F00586,
Eucgr.H00018, Eucgr.J00586, Eucgr.A01869, Eucgr.K00132, Eucgr.C00141, Eucgr.K03322, Eucgr.G01970, Eucgr.B01533, Eucgr.H04728, Eucgr.F04334, Eucgr.F02531, Eucgr.G02623, Eucgr.H00734, Eucgr.C04028, Eucgr.D00244, Eucgr.K00134, Eucgr.A01166, Eucgr.K00916, Eucgr.C01170, Eucgr.J00481, Eucgr.F03192, Eucgr.I02434, Eucgr.J01447, Eucgr.E04027, Eucgr.C00532,
Eucgr.I00167, Eucgr.D01045, Eucgr.K02318, Eucgr.A01870, Eucgr.E04029, Eucgr.E02523, Eucgr.D02185, Eucgr.G02857, Eucgr.K01557, Eucgr.L00139, Eucgr.C01245, Eucgr.H05038, Eucgr.I01633, Eucgr.I02696, Eucgr.H01410, Eucgr.D01869, Eucgr.B03220, Eucgr.B03963, Eucgr.H00012, Eucgr.K01994, Eucgr.G00065, Eucgr.F02998, Eucgr.G00124, Eucgr.F00147, Eucgr.E03708,
Eucgr.B03050, Eucgr.F03422, Eucgr.C02449, Eucgr.H04684, Eucgr.B03252, Eucgr.J00214, Eucgr.G01792, Eucgr.F03275, Eucgr.A01118, Eucgr.H00301, Eucgr.A00237, Eucgr.D02543, Eucgr.L02843, Eucgr.J00211, Eucgr.D00074, Eucgr.C01126, Eucgr.F04244, Eucgr.J00389, Eucgr.F01541, Eucgr.E01956, Eucgr.L01197, Eucgr.H00039, Eucgr.H02466, Eucgr.H04658, Eucgr.A00694,
Eucgr.H02347, Eucgr.A02891, Eucgr.H03923, Eucgr.G03330, Eucgr.I00501, Eucgr.H01687, Eucgr.D01130, Eucgr.G02657, Eucgr.I01368, Eucgr.H01269, Eucgr.C00355, Eucgr.K02566, Eucgr.B01293, Eucgr.H03926, Eucgr.H00378, Eucgr.H03541, Eucgr.B03048, Eucgr.K03131, Eucgr.D02501
